L-lysine biosynthesis via DAP pathway in Jiangella anatolica

Class: Amino-acid biosynthesis. Proteins placed by automatic annotation (unreviewed entries).

Sub-pathway: (S)-tetrahydrodipicolinate from L-aspartate
Step 1 of 4: aspartate kinase (EC 2.7.2.4). Genes: C1I92_11780 (A0A2W2C5U5)
  L-aspartate + ATP = 4-phospho-L-aspartate + ADP [RHEA:23776]
Step 2 of 4: aspartate-semialdehyde dehydrogenase (EC 1.2.1.11). Genes: asd (C1I92_11785, A0A2W2BEC7)
  L-aspartate 4-semialdehyde + phosphate + NADP(+) = 4-phospho-L-aspartate + NADPH + H(+) [RHEA:24284]
Step 3 of 4: 4-hydroxy-tetrahydrodipicolinate synthase (EC 4.3.3.7). Genes: dapA (C1I92_24670, A0A2W2AZU9)
  L-aspartate 4-semialdehyde + pyruvate = (2S,4S)-4-hydroxy-2,3,4,5-tetrahydrodipicolinate + H2O + H(+) [RHEA:34171]
Step 4 of 4: 4-hydroxy-tetrahydrodipicolinate reductase (EC 1.17.1.8). Genes: dapB (C1I92_24555, A0A2W2AZT3)
  (S)-2,3,4,5-tetrahydrodipicolinate + NADP(+) + H2O = (2S,4S)-4-hydroxy-2,3,4,5-tetrahydrodipicolinate + NADPH + H(+) [RHEA:35331]
  (S)-2,3,4,5-tetrahydrodipicolinate + NAD(+) + H2O = (2S,4S)-4-hydroxy-2,3,4,5-tetrahydrodipicolinate + NADH + H(+) [RHEA:35323]

Sub-pathway: LL-2,6-diaminopimelate from (S)-tetrahydrodipicolinate (succinylase route)
Step 1 of 3: 2,3,4,5-tetrahydropyridine-2,6-dicarboxylate N-succinyltransferase (EC 2.3.1.117). Genes: dapD (C1I92_24535, A0A2W2B6S9)
  (S)-2,3,4,5-tetrahydrodipicolinate + succinyl-CoA + H2O = (S)-2-succinylamino-6-oxoheptanedioate + CoA [RHEA:17325]

Sub-pathway: DL-2,6-diaminopimelate from LL-2,6-diaminopimelate
Step 1 of 1: diaminopimelate epimerase (EC 5.1.1.7). Genes: dapF (C1I92_31565, A0A2W2C0Q5)
  (2S,6S)-2,6-diaminopimelate = meso-2,6-diaminopimelate [RHEA:15393]

Sub-pathway: L-lysine from DL-2,6-diaminopimelate
Step 1 of 1: diaminopimelate decarboxylase (EC 4.1.1.20). Genes: lysA (C1I92_04055, A0A2W2CK02)
  meso-2,6-diaminopimelate + H(+) = L-lysine + CO2 [RHEA:15101]
